# Protein modification > phosphorylation > CMGC protein kinase superfamily

Organism: Lolium perenne
Source: MapMan bin assignment (PLAZA 5.0)

Protein modification > phosphorylation > CMGC protein kinase superfamily > CDK protein kinase families (16):
- V3.Lp_chr4_0G10706
- V3.Lp_chr3_0G22824
- V3.Lp_chr1_0G11912
- V3.Lp_chr1_0G13286
- V3.Lp_chr6_0G11158
- V3.Lp_chr4_0G20412
- V3.Lp_chr5_0G6602
- V3.Lp_chr7_0.1G3752
- V3.Lp_chr6_0G9908
- V3.Lp_chr7_0.1G8632
- V3.Lp_chr3_0G24908
- V3.Lp_chr6_0G9666
- V3.Lp_chr3_0G7980
- V3.Lp_chr7_0.1G10922
- V3.Lp_chr2_0G2624
- V3.Lp_chr2_0G5682

Protein modification > phosphorylation > CMGC protein kinase superfamily > protein kinase (CLK/LAMMER) (4):
V3.Lp_chr3_0G16012, V3.Lp_chr6_0G10952, V3.Lp_chr5_0G18754, V3.Lp_chr6_0G12664

Protein modification > phosphorylation > CMGC protein kinase superfamily > protein kinase (DYRK) (7):
- V3.Lp_chr5_0G744
- V3.Lp_chr3_0G18184
- V3.Lp_chr1_0G14830
- V3.Lp_chr6_0G14108
- V3.Lp_chr4_0G7078
- V3.Lp_chr2_0G20578
- V3.Lp_chr3_0G19166

Protein modification > phosphorylation > CMGC protein kinase superfamily > protein kinase (GSK) (7):
- V3.Lp_chr1_0G10058
- V3.Lp_chr1_0G2514
- V3.Lp_chr1_0G5490
- V3.Lp_chr3_0G11022
- V3.Lp_chr3_0G7788
- V3.Lp_chr3_0G9782
- V3.Lp_chr4_0G1500

Protein modification > phosphorylation > CMGC protein kinase superfamily > protein kinase (SRPK) (2):
V3.Lp_chr2_0G8720, V3.Lp_chr4_0G5460

Protein modification > phosphorylation > CMGC protein kinase superfamily > protein kinase (MAPK) (19):
V3.Lp_chr1_0G10236, V3.Lp_chr1_0G18404, V3.Lp_chr1_0G19056, V3.Lp_chr1_0G19280, V3.Lp_chr1_0G3264, V3.Lp_chr3_0G13516, V3.Lp_chr3_0G14314, V3.Lp_chr4_0G19564, V3.Lp_chr4_0G27572, V3.Lp_chr6_0G1360, V3.Lp_chr6_0G2874, V3.Lp_chr7_0.1G1030, V3.Lp_chr7_0.1G10504, V3.Lp_chr7_0.1G10622, V3.Lp_chr7_0.1G10624, V3.Lp_chr7_0.1G1508, V3.Lp_chr7_0.1G2206, V3.Lp_chr7_0.1G6734, V3.Lp_chr7_0.1G8450

Protein modification > phosphorylation > CMGC protein kinase superfamily > protein kinase (RCK) (3):
V3.Lp_chr4_0G1038, V3.Lp_chr6_0G14070, V3.Lp_chr7_0.1G342

Protein modification > phosphorylation > CMGC protein kinase superfamily > protein kinase (STN) (2):
- V3.Lp_chr1_0G14334
- V3.Lp_chr2_0G380

Protein modification > phosphorylation > CMGC protein kinase superfamily > CK-II protein kinase heterodimer (5):
V3.Lp_chr2_0G12874 V3.Lp_chr2_0G18632 V3.Lp_chr2_0G8424 V3.Lp_chr4_0G5026 V3.Lp_chr6_0G9250

Identifier: 18.4.3
Parent bin: Protein modification > phosphorylation
Child terms with annotated genes: Protein modification > phosphorylation > CMGC protein kinase superfamily > CDK protein kinase families (16); Protein modification > phosphorylation > CMGC protein kinase superfamily > protein kinase (CLK/LAMMER) (4); Protein modification > phosphorylation > CMGC protein kinase superfamily > protein kinase (DYRK) (7); Protein modification > phosphorylation > CMGC protein kinase superfamily > protein kinase (GSK) (7); Protein modification > phosphorylation > CMGC protein kinase superfamily > protein kinase (SRPK) (2); Protein modification > phosphorylation > CMGC protein kinase superfamily > protein kinase (MAPK) (19); Protein modification > phosphorylation > CMGC protein kinase superfamily > protein kinase (RCK) (3); Protein modification > phosphorylation > CMGC protein kinase superfamily > protein kinase (STN) (2); Protein modification > phosphorylation > CMGC protein kinase superfamily > CK-II protein kinase heterodimer (5)
